Glyoxylate cycle in Glaciecola punicea ACAM 611

Class: Carbohydrate metabolism. Proteins placed by automatic annotation (unreviewed entries).

Sub-pathway: (S)-malate from isocitrate
Step 2 of 2: malate synthase (EC 2.3.3.9). Genes: glcB (GPUN_0377, H5T883)
  glyoxylate + acetyl-CoA + H2O = (S)-malate + CoA + H(+) [RHEA:18181]
